Regulon: Seita.8G081600 targets (part 1 of 3)
Species: Setaria italica
Database: PlantRegMap
Method: promoter scan with the factor's binding motif, no further support

Genes with the motif in their promoter (5078):
Seita.1G000400 Seita.1G000600 Seita.1G001000 Seita.1G002100 Seita.1G002200 Seita.1G002700 Seita.1G002800 Seita.1G002900 Seita.1G003100 Seita.1G003500 Seita.1G003700 Seita.1G003900 Seita.1G004200 Seita.1G004600 Seita.1G004700 Seita.1G004800 Seita.1G005600 Seita.1G005800 Seita.1G006300 Seita.1G006400 Seita.1G006700 Seita.1G007300 Seita.1G007600 Seita.1G008400 Seita.1G009300
Seita.1G009500 Seita.1G011800 Seita.1G012900 Seita.1G013300 Seita.1G013500 Seita.1G013600 Seita.1G017300 Seita.1G018400 Seita.1G018700 Seita.1G020400 Seita.1G020700 Seita.1G021600 Seita.1G022000 Seita.1G022200 Seita.1G022600 Seita.1G022900 Seita.1G023700 Seita.1G023800 Seita.1G023900 Seita.1G024400 Seita.1G024500 Seita.1G025200 Seita.1G025300 Seita.1G026200 Seita.1G026900
Seita.1G027200 Seita.1G027300 Seita.1G027400 Seita.1G027500 Seita.1G028300 Seita.1G028500 Seita.1G029200 Seita.1G029400 Seita.1G030400 Seita.1G031000 Seita.1G032600 Seita.1G033200 Seita.1G033500 Seita.1G035000 Seita.1G035200 Seita.1G035300 Seita.1G035800 Seita.1G036200 Seita.1G037100 Seita.1G038000 Seita.1G038100 Seita.1G039200 Seita.1G039800 Seita.1G040000 Seita.1G040200
Seita.1G040400 Seita.1G040500 Seita.1G040700 Seita.1G041500 Seita.1G041700 Seita.1G041900 Seita.1G042100 Seita.1G047500 Seita.1G048100 Seita.1G048900 Seita.1G050200 Seita.1G050500 Seita.1G052600 Seita.1G053500 Seita.1G053600 Seita.1G053700 Seita.1G054300 Seita.1G055100 Seita.1G055400 Seita.1G055900 Seita.1G056500 Seita.1G057000 Seita.1G057200 Seita.1G057300 Seita.1G058900
Seita.1G059400 Seita.1G060900 Seita.1G061700 Seita.1G063500 Seita.1G063900 Seita.1G064300 Seita.1G066900 Seita.1G067100 Seita.1G067700 Seita.1G068000 Seita.1G069100 Seita.1G070200 Seita.1G071100 Seita.1G071900 Seita.1G072100 Seita.1G072900 Seita.1G073500 Seita.1G074100 Seita.1G074200 Seita.1G074800 Seita.1G075300 Seita.1G075600 Seita.1G075800 Seita.1G076600 Seita.1G076700
Seita.1G077600 Seita.1G077700 Seita.1G077800 Seita.1G078100 Seita.1G079300 Seita.1G079400 Seita.1G079600 Seita.1G080000 Seita.1G080500 Seita.1G081000 Seita.1G081100 Seita.1G081300 Seita.1G081600 Seita.1G081700 Seita.1G081800 Seita.1G081900 Seita.1G082000 Seita.1G082100 Seita.1G083000 Seita.1G083600 Seita.1G086200 Seita.1G086500 Seita.1G087100 Seita.1G087400 Seita.1G087700
Seita.1G088500 Seita.1G089100 Seita.1G089600 Seita.1G091000 Seita.1G091100 Seita.1G091200 Seita.1G091900 Seita.1G092700 Seita.1G092900 Seita.1G093000 Seita.1G093300 Seita.1G093400 Seita.1G093800 Seita.1G093900 Seita.1G094800 Seita.1G094900 Seita.1G095200 Seita.1G095500 Seita.1G095600 Seita.1G095800 Seita.1G096300 Seita.1G096800 Seita.1G097300 Seita.1G097500 Seita.1G097700
Seita.1G100300 Seita.1G100800 Seita.1G100900 Seita.1G101100 Seita.1G101200 Seita.1G101400 Seita.1G101600 Seita.1G101700 Seita.1G102500 Seita.1G103000 Seita.1G103400 Seita.1G103500 Seita.1G104300 Seita.1G104500 Seita.1G104800 Seita.1G104900 Seita.1G105600 Seita.1G105700 Seita.1G105900 Seita.1G106000 Seita.1G106200 Seita.1G106500 Seita.1G106700 Seita.1G106900 Seita.1G107100
Seita.1G107400 Seita.1G108300 Seita.1G108400 Seita.1G109100 Seita.1G109300 Seita.1G109400 Seita.1G109600 Seita.1G110000 Seita.1G111000 Seita.1G111300 Seita.1G113100 Seita.1G113400 Seita.1G113600 Seita.1G113700 Seita.1G114100 Seita.1G114200 Seita.1G114400 Seita.1G114500 Seita.1G114800 Seita.1G116500 Seita.1G116900 Seita.1G117800 Seita.1G117900 Seita.1G118100 Seita.1G118300
Seita.1G118800 Seita.1G118900 Seita.1G119600 Seita.1G120100 Seita.1G120500 Seita.1G120800 Seita.1G121400 Seita.1G121700 Seita.1G122000 Seita.1G122100 Seita.1G122700 Seita.1G123300 Seita.1G123800 Seita.1G124900 Seita.1G125400 Seita.1G126300 Seita.1G126400 Seita.1G127000 Seita.1G127100 Seita.1G127400 Seita.1G129400 Seita.1G129800 Seita.1G130300 Seita.1G130800 Seita.1G131400
Seita.1G131600 Seita.1G134000 Seita.1G134100 Seita.1G134600 Seita.1G135700 Seita.1G135800 Seita.1G138200 Seita.1G138800 Seita.1G138900 Seita.1G139100 Seita.1G139500 Seita.1G139700 Seita.1G140100 Seita.1G141400 Seita.1G142200 Seita.1G142400 Seita.1G142700 Seita.1G143100 Seita.1G143700 Seita.1G144000 Seita.1G144700 Seita.1G145000 Seita.1G146500 Seita.1G149700 Seita.1G150000
Seita.1G150500 Seita.1G150900 Seita.1G153300 Seita.1G153400 Seita.1G154600 Seita.1G155000 Seita.1G157100 Seita.1G157200 Seita.1G157900 Seita.1G158200 Seita.1G158500 Seita.1G159000 Seita.1G159100 Seita.1G159500 Seita.1G159700 Seita.1G160200 Seita.1G160300 Seita.1G160800 Seita.1G161300 Seita.1G161800 Seita.1G163000 Seita.1G163700 Seita.1G164300 Seita.1G166100 Seita.1G166400
Seita.1G166700 Seita.1G168400 Seita.1G168500 Seita.1G169300 Seita.1G170400 Seita.1G170800 Seita.1G170900 Seita.1G171200 Seita.1G171800 Seita.1G172400 Seita.1G173800 Seita.1G174500 Seita.1G175200 Seita.1G177300 Seita.1G177700 Seita.1G177900 Seita.1G178100 Seita.1G179400 Seita.1G179600 Seita.1G182300 Seita.1G182700 Seita.1G184200 Seita.1G184500 Seita.1G184700 Seita.1G186500
Seita.1G187700 Seita.1G187900 Seita.1G189500 Seita.1G190500 Seita.1G191500 Seita.1G191700 Seita.1G192700 Seita.1G194400 Seita.1G194800 Seita.1G195600 Seita.1G196500 Seita.1G197500 Seita.1G197600 Seita.1G197900 Seita.1G198300 Seita.1G199700 Seita.1G200200 Seita.1G200700 Seita.1G201000 Seita.1G203000 Seita.1G203300 Seita.1G203800 Seita.1G203900 Seita.1G204200 Seita.1G204400
Seita.1G205100 Seita.1G205600 Seita.1G206300 Seita.1G206400 Seita.1G206500 Seita.1G207600 Seita.1G207700 Seita.1G208000 Seita.1G210000 Seita.1G210100 Seita.1G211100 Seita.1G212100 Seita.1G212400 Seita.1G212500 Seita.1G212700 Seita.1G212800 Seita.1G212900 Seita.1G213400 Seita.1G214200 Seita.1G214600 Seita.1G215700 Seita.1G216000 Seita.1G216300 Seita.1G216400 Seita.1G216900
Seita.1G217800 Seita.1G218300 Seita.1G218700 Seita.1G219500 Seita.1G221100 Seita.1G221900 Seita.1G222300 Seita.1G223700 Seita.1G224000 Seita.1G224100 Seita.1G224300 Seita.1G224900 Seita.1G225300 Seita.1G225800 Seita.1G226400 Seita.1G227000 Seita.1G227100 Seita.1G228800 Seita.1G231100 Seita.1G231300 Seita.1G232100 Seita.1G232300 Seita.1G233400 Seita.1G233500 Seita.1G234100
Seita.1G234700 Seita.1G235700 Seita.1G235900 Seita.1G236600 Seita.1G236700 Seita.1G237800 Seita.1G238400 Seita.1G239700 Seita.1G239800 Seita.1G240700 Seita.1G241100 Seita.1G242300 Seita.1G244300 Seita.1G244500 Seita.1G245200 Seita.1G245300 Seita.1G245700 Seita.1G246300 Seita.1G246500 Seita.1G247700 Seita.1G247900 Seita.1G250400 Seita.1G250500 Seita.1G251200 Seita.1G251500
Seita.1G254600 Seita.1G254800 Seita.1G257400 Seita.1G257700 Seita.1G259000 Seita.1G259100 Seita.1G259400 Seita.1G260200 Seita.1G261100 Seita.1G261200 Seita.1G263400 Seita.1G263700 Seita.1G265200 Seita.1G267000 Seita.1G269100 Seita.1G271200 Seita.1G271900 Seita.1G273600 Seita.1G273900 Seita.1G275100 Seita.1G275300 Seita.1G275700 Seita.1G277000 Seita.1G277200 Seita.1G277400
Seita.1G278600 Seita.1G279100 Seita.1G279400 Seita.1G279600 Seita.1G280100 Seita.1G280700 Seita.1G280900 Seita.1G281100 Seita.1G281200 Seita.1G281300 Seita.1G281900 Seita.1G285500 Seita.1G286200 Seita.1G288200 Seita.1G288500 Seita.1G289300 Seita.1G289800 Seita.1G290900 Seita.1G291400 Seita.1G291500 Seita.1G292900 Seita.1G293700 Seita.1G294700 Seita.1G294800 Seita.1G296800
Seita.1G297300 Seita.1G297600 Seita.1G297900 Seita.1G298500 Seita.1G298700 Seita.1G300300 Seita.1G300700 Seita.1G301800 Seita.1G302600 Seita.1G302700 Seita.1G302800 Seita.1G303800 Seita.1G304200 Seita.1G304300 Seita.1G306000 Seita.1G306300 Seita.1G307100 Seita.1G307600 Seita.1G307700 Seita.1G308100 Seita.1G308700 Seita.1G309400 Seita.1G311300 Seita.1G312600 Seita.1G313700
Seita.1G313800 Seita.1G315300 Seita.1G316400 Seita.1G317000 Seita.1G317200 Seita.1G317300 Seita.1G318700 Seita.1G320400 Seita.1G321300 Seita.1G321400 Seita.1G321800 Seita.1G322300 Seita.1G325300 Seita.1G325800 Seita.1G326700 Seita.1G327000 Seita.1G327600 Seita.1G329000 Seita.1G329700 Seita.1G330200 Seita.1G331700 Seita.1G332800 Seita.1G333300 Seita.1G333600 Seita.1G334800
Seita.1G335900 Seita.1G336400 Seita.1G337000 Seita.1G337100 Seita.1G338600 Seita.1G339500 Seita.1G343300 Seita.1G343500 Seita.1G343700 Seita.1G344000 Seita.1G344900 Seita.1G346500 Seita.1G347800 Seita.1G348100 Seita.1G348300 Seita.1G350500 Seita.1G350700 Seita.1G350800 Seita.1G350900 Seita.1G351300 Seita.1G352000 Seita.1G353700 Seita.1G354400 Seita.1G355600 Seita.1G355700
Seita.1G357000 Seita.1G357200 Seita.1G357500 Seita.1G358900 Seita.1G359500 Seita.1G359900 Seita.1G360100 Seita.1G360300 Seita.1G361000 Seita.1G363200 Seita.1G363300 Seita.1G363400 Seita.1G363500 Seita.1G363600 Seita.1G363900 Seita.1G365200 Seita.1G365300 Seita.1G365400 Seita.1G366700 Seita.1G368000 Seita.1G368200 Seita.1G368500 Seita.1G368700 Seita.1G369200 Seita.1G369300
Seita.1G369500 Seita.1G369600 Seita.1G370700 Seita.1G371300 Seita.1G371400 Seita.1G371500 Seita.1G371800 Seita.1G373600 Seita.1G373700 Seita.1G373800 Seita.1G374700 Seita.1G374800 Seita.1G377500 Seita.1G377700 Seita.1G377900 Seita.1G378600 Seita.1G379000 Seita.1G379200 Seita.1G379300 Seita.1G379600 Seita.1G379900 Seita.1G380100 Seita.1G380200 Seita.1G380300 Seita.1G380400
Seita.1G380600 Seita.2G000300 Seita.2G000800 Seita.2G001000 Seita.2G001500 Seita.2G001800 Seita.2G002200 Seita.2G002400 Seita.2G002900 Seita.2G003400 Seita.2G003800 Seita.2G005500 Seita.2G005700 Seita.2G006100 Seita.2G007100 Seita.2G007700 Seita.2G008100 Seita.2G008400 Seita.2G009400 Seita.2G009900 Seita.2G010200 Seita.2G010300 Seita.2G010400 Seita.2G010900 Seita.2G011600
Seita.2G012300 Seita.2G012800 Seita.2G013300 Seita.2G013600 Seita.2G014000 Seita.2G014100 Seita.2G014400 Seita.2G014500 Seita.2G015300 Seita.2G015400 Seita.2G015600 Seita.2G015900 Seita.2G016000 Seita.2G016600 Seita.2G017600 Seita.2G018700 Seita.2G018800 Seita.2G019100 Seita.2G019300 Seita.2G019800 Seita.2G020100 Seita.2G021200 Seita.2G021500 Seita.2G022100 Seita.2G022400
Seita.2G023500 Seita.2G023700 Seita.2G023800 Seita.2G024000 Seita.2G024100 Seita.2G024600 Seita.2G025300 Seita.2G025400 Seita.2G026700 Seita.2G027400 Seita.2G027500 Seita.2G028600 Seita.2G030300 Seita.2G030500 Seita.2G030700 Seita.2G031400 Seita.2G031500 Seita.2G032200 Seita.2G032700 Seita.2G032900 Seita.2G033100 Seita.2G033200 Seita.2G033600 Seita.2G034500 Seita.2G035100
Seita.2G035200 Seita.2G035300 Seita.2G036900 Seita.2G037200 Seita.2G037300 Seita.2G037700 Seita.2G038200 Seita.2G038300 Seita.2G039200 Seita.2G039400 Seita.2G039800 Seita.2G041600 Seita.2G042000 Seita.2G042400 Seita.2G042500 Seita.2G043400 Seita.2G043500 Seita.2G043800 Seita.2G043900 Seita.2G044300 Seita.2G045100 Seita.2G045500 Seita.2G045600 Seita.2G045900 Seita.2G046500
Seita.2G047000 Seita.2G047200 Seita.2G047400 Seita.2G047500 Seita.2G048200 Seita.2G048600 Seita.2G048700 Seita.2G049100 Seita.2G049700 Seita.2G050000 Seita.2G050300 Seita.2G051200 Seita.2G052100 Seita.2G053200 Seita.2G053300 Seita.2G053400 Seita.2G053700 Seita.2G053800 Seita.2G054500 Seita.2G054600 Seita.2G054800 Seita.2G057200 Seita.2G057500 Seita.2G058100 Seita.2G059500
Seita.2G059600 Seita.2G059800 Seita.2G060400 Seita.2G060600 Seita.2G062000 Seita.2G063900 Seita.2G064800 Seita.2G064900 Seita.2G065000 Seita.2G065200 Seita.2G065300 Seita.2G065400 Seita.2G066100 Seita.2G066300 Seita.2G066400 Seita.2G066500 Seita.2G067100 Seita.2G067600 Seita.2G067900 Seita.2G068900 Seita.2G069000 Seita.2G069200 Seita.2G069400 Seita.2G069500 Seita.2G069700
Seita.2G070800 Seita.2G071400 Seita.2G072000 Seita.2G072500 Seita.2G072800 Seita.2G073200 Seita.2G074000 Seita.2G074100 Seita.2G074200 Seita.2G077500 Seita.2G078000 Seita.2G078400 Seita.2G079300 Seita.2G079400 Seita.2G079700 Seita.2G080000 Seita.2G080300 Seita.2G081600 Seita.2G082000 Seita.2G082800 Seita.2G083200 Seita.2G083300 Seita.2G084600 Seita.2G084700 Seita.2G084800
Seita.2G086200 Seita.2G087300 Seita.2G087600 Seita.2G088200 Seita.2G089000 Seita.2G090700 Seita.2G091400 Seita.2G091600 Seita.2G091900 Seita.2G092000 Seita.2G092600 Seita.2G093100 Seita.2G093300 Seita.2G093600 Seita.2G094600 Seita.2G095200 Seita.2G095300 Seita.2G096400 Seita.2G096600 Seita.2G096700 Seita.2G097600 Seita.2G098400 Seita.2G098800 Seita.2G099200 Seita.2G099700
Seita.2G099800 Seita.2G100600 Seita.2G100700 Seita.2G101200 Seita.2G101600 Seita.2G101700 Seita.2G102500 Seita.2G104100 Seita.2G104300 Seita.2G104500 Seita.2G104600 Seita.2G104800 Seita.2G105100 Seita.2G105600 Seita.2G105800 Seita.2G107700 Seita.2G109300 Seita.2G109600 Seita.2G109800 Seita.2G109900 Seita.2G110200 Seita.2G111000 Seita.2G111200 Seita.2G111400 Seita.2G111600
Seita.2G112600 Seita.2G113100 Seita.2G115700 Seita.2G117100 Seita.2G118200 Seita.2G118400 Seita.2G119100 Seita.2G120400 Seita.2G120700 Seita.2G121000 Seita.2G121100 Seita.2G121300 Seita.2G121700 Seita.2G121900 Seita.2G122500 Seita.2G123100 Seita.2G123900 Seita.2G126000 Seita.2G127200 Seita.2G127300 Seita.2G127400 Seita.2G129300 Seita.2G130100 Seita.2G130300 Seita.2G130700
Seita.2G130800 Seita.2G131000 Seita.2G131300 Seita.2G131400 Seita.2G132100 Seita.2G132400 Seita.2G133200 Seita.2G133800 Seita.2G134200 Seita.2G135900 Seita.2G137800 Seita.2G138000 Seita.2G138100 Seita.2G140300 Seita.2G140500 Seita.2G140900 Seita.2G141800 Seita.2G142100 Seita.2G143200 Seita.2G143800 Seita.2G143900 Seita.2G144600 Seita.2G145100 Seita.2G146400 Seita.2G147200
Seita.2G149000 Seita.2G149500 Seita.2G149800 Seita.2G149900 Seita.2G150100 Seita.2G150700 Seita.2G151400 Seita.2G152100 Seita.2G153100 Seita.2G153200 Seita.2G153300 Seita.2G153600 Seita.2G154000 Seita.2G154100 Seita.2G156300 Seita.2G156600 Seita.2G156700 Seita.2G158400 Seita.2G159900 Seita.2G160000 Seita.2G160100 Seita.2G160700 Seita.2G161200 Seita.2G161300 Seita.2G161900
Seita.2G163100 Seita.2G163400 Seita.2G163800 Seita.2G164500 Seita.2G164600 Seita.2G165000 Seita.2G166600 Seita.2G167300 Seita.2G170300 Seita.2G170800 Seita.2G172000 Seita.2G172800 Seita.2G173400 Seita.2G173600 Seita.2G173700 Seita.2G173800 Seita.2G174100 Seita.2G174400 Seita.2G174800 Seita.2G177900 Seita.2G178000 Seita.2G179000 Seita.2G179100 Seita.2G180000 Seita.2G180600
Seita.2G181000 Seita.2G182300 Seita.2G182500 Seita.2G182800 Seita.2G182900 Seita.2G183400 Seita.2G184100 Seita.2G184300 Seita.2G184700 Seita.2G184900 Seita.2G185600 Seita.2G187900 Seita.2G188600 Seita.2G189100 Seita.2G189500 Seita.2G189700 Seita.2G189900 Seita.2G190900 Seita.2G191100 Seita.2G194200 Seita.2G194500 Seita.2G194700 Seita.2G194800 Seita.2G195000 Seita.2G195300
Seita.2G195900 Seita.2G196300 Seita.2G196900 Seita.2G197100 Seita.2G197700 Seita.2G198200 Seita.2G201200 Seita.2G201500 Seita.2G201600 Seita.2G205000 Seita.2G205600 Seita.2G206200 Seita.2G206300 Seita.2G207200 Seita.2G208900 Seita.2G210900 Seita.2G211200 Seita.2G212700 Seita.2G215200 Seita.2G215300 Seita.2G215400 Seita.2G215700 Seita.2G215900 Seita.2G217500 Seita.2G217700
Seita.2G217900 Seita.2G218500 Seita.2G219400 Seita.2G219600 Seita.2G220100 Seita.2G220300 Seita.2G220700 Seita.2G221300 Seita.2G222100 Seita.2G222200 Seita.2G222800 Seita.2G224900 Seita.2G225700 Seita.2G226200 Seita.2G230600 Seita.2G231300 Seita.2G232300 Seita.2G232400 Seita.2G232800 Seita.2G235300 Seita.2G236600 Seita.2G236900 Seita.2G237900 Seita.2G242000 Seita.2G242100
Seita.2G242700 Seita.2G242900 Seita.2G243200 Seita.2G244700 Seita.2G245000 Seita.2G245200 Seita.2G245700 Seita.2G246100 Seita.2G246700 Seita.2G247000 Seita.2G247100 Seita.2G248100 Seita.2G248200 Seita.2G251000 Seita.2G251400 Seita.2G254100 Seita.2G255600 Seita.2G256300 Seita.2G256900 Seita.2G258400 Seita.2G259300 Seita.2G260300 Seita.2G261000 Seita.2G261100 Seita.2G261600
Seita.2G261700 Seita.2G261800 Seita.2G263400 Seita.2G263500 Seita.2G264400 Seita.2G264900 Seita.2G265700 Seita.2G266200 Seita.2G267200 Seita.2G267800 Seita.2G268100 Seita.2G268200 Seita.2G270200 Seita.2G271100 Seita.2G272300 Seita.2G273300 Seita.2G274900 Seita.2G275500 Seita.2G275700 Seita.2G275900 Seita.2G277600 Seita.2G277700 Seita.2G277900 Seita.2G279100 Seita.2G279200
Seita.2G279300 Seita.2G279800 Seita.2G279900 Seita.2G281600 Seita.2G282000 Seita.2G282100 Seita.2G282700 Seita.2G283600 Seita.2G284000 Seita.2G284800 Seita.2G284900 Seita.2G285200 Seita.2G285700 Seita.2G285800 Seita.2G287000 Seita.2G287300 Seita.2G288100 Seita.2G288300 Seita.2G288400 Seita.2G289100 Seita.2G290000 Seita.2G290400 Seita.2G290900 Seita.2G291400 Seita.2G291700
Seita.2G293800 Seita.2G294000 Seita.2G295700 Seita.2G297300 Seita.2G297900 Seita.2G300200 Seita.2G301200 Seita.2G302400 Seita.2G302800 Seita.2G303000 Seita.2G304200 Seita.2G304300 Seita.2G304900 Seita.2G307300 Seita.2G307800 Seita.2G310300 Seita.2G310500 Seita.2G312200 Seita.2G312500 Seita.2G312700 Seita.2G312800 Seita.2G314600 Seita.2G315000 Seita.2G315600 Seita.2G315800
Seita.2G316000 Seita.2G316100 Seita.2G316400 Seita.2G317100 Seita.2G317500 Seita.2G318000 Seita.2G318500 Seita.2G321100 Seita.2G321300 Seita.2G321500 Seita.2G321800 Seita.2G323600 Seita.2G323900 Seita.2G324000 Seita.2G324400 Seita.2G325200 Seita.2G326200 Seita.2G326600 Seita.2G327900 Seita.2G328900 Seita.2G330100 Seita.2G330500 Seita.2G330800 Seita.2G331800 Seita.2G332100
Seita.2G332200 Seita.2G333100 Seita.2G333200 Seita.2G333500 Seita.2G333900 Seita.2G334100 Seita.2G334700 Seita.2G335200 Seita.2G335500 Seita.2G336200 Seita.2G336700 Seita.2G337500 Seita.2G337600 Seita.2G338300 Seita.2G338400 Seita.2G338500 Seita.2G339700 Seita.2G340500 Seita.2G341000 Seita.2G341800 Seita.2G341900 Seita.2G343300 Seita.2G344400 Seita.2G344500 Seita.2G345000
Seita.2G345200 Seita.2G345300 Seita.2G346900 Seita.2G347000 Seita.2G347200 Seita.2G348100 Seita.2G348300 Seita.2G349100 Seita.2G349400 Seita.2G351600 Seita.2G352600 Seita.2G352800 Seita.2G352900 Seita.2G353300 Seita.2G355800 Seita.2G356000 Seita.2G357900 Seita.2G358700 Seita.2G359000 Seita.2G359900 Seita.2G360200 Seita.2G360600 Seita.2G361700 Seita.2G361800 Seita.2G362300
Seita.2G362500 Seita.2G363600 Seita.2G364900 Seita.2G365200 Seita.2G365300 Seita.2G365400 Seita.2G365800 Seita.2G366300 Seita.2G367100 Seita.2G368400 Seita.2G369200 Seita.2G369800 Seita.2G370000 Seita.2G370100 Seita.2G370800 Seita.2G371800 Seita.2G371900 Seita.2G373400 Seita.2G373600 Seita.2G373900 Seita.2G374400 Seita.2G374500 Seita.2G374800 Seita.2G375700 Seita.2G376100
Seita.2G377100 Seita.2G377500 Seita.2G377900 Seita.2G379800 Seita.2G381300 Seita.2G381500 Seita.2G382500 Seita.2G383300 Seita.2G384100 Seita.2G384400 Seita.2G385000 Seita.2G385100 Seita.2G385200 Seita.2G385300 Seita.2G385600 Seita.2G385800 Seita.2G385900 Seita.2G386000 Seita.2G386500 Seita.2G386600 Seita.2G387200 Seita.2G387600 Seita.2G388100 Seita.2G388300 Seita.2G388900
Seita.2G389300 Seita.2G389700 Seita.2G390000 Seita.2G390200 Seita.2G390500 Seita.2G390700 Seita.2G392400 Seita.2G393700 Seita.2G394100 Seita.2G395100 Seita.2G395700 Seita.2G396400 Seita.2G396500 Seita.2G396700 Seita.2G397200 Seita.2G397500 Seita.2G397600 Seita.2G397800 Seita.2G400000 Seita.2G400200 Seita.2G400900 Seita.2G402700 Seita.2G403600 Seita.2G404600 Seita.2G404900
Seita.2G405600 Seita.2G405800 Seita.2G406600 Seita.2G406700 Seita.2G408000 Seita.2G408200 Seita.2G408300 Seita.2G410600 Seita.2G411200 Seita.2G411800 Seita.2G412400 Seita.2G412500 Seita.2G413000 Seita.2G413200 Seita.2G415600 Seita.2G416300 Seita.2G416400 Seita.2G416700 Seita.2G417600 Seita.2G418500 Seita.2G418600 Seita.2G418900 Seita.2G419000 Seita.2G419500 Seita.2G420600
Seita.2G420700 Seita.2G421500 Seita.2G421800 Seita.2G423300 Seita.2G424100 Seita.2G424400 Seita.2G425400 Seita.2G425500 Seita.2G426800 Seita.2G426900 Seita.2G427500 Seita.2G428400 Seita.2G428800 Seita.2G429200 Seita.2G429400 Seita.2G432400 Seita.2G432500 Seita.2G434400 Seita.2G434500 Seita.2G434600 Seita.2G436400 Seita.2G437500 Seita.2G437600 Seita.2G438500 Seita.2G439000
Seita.2G439500 Seita.2G439600 Seita.2G439700 Seita.2G439800 Seita.2G441400 Seita.2G441700 Seita.2G441800 Seita.2G442100 Seita.2G442700 Seita.2G442900 Seita.2G443000 Seita.2G443100 Seita.2G443200 Seita.2G443300 Seita.2G443400 Seita.2G443700 Seita.2G444100 Seita.2G444300 Seita.2G444900 Seita.3G000600 Seita.3G001700 Seita.3G002000 Seita.3G002300 Seita.3G002700 Seita.3G003000
Seita.3G003100 Seita.3G003500 Seita.3G005000 Seita.3G006200 Seita.3G006600 Seita.3G006700 Seita.3G006800 Seita.3G007500 Seita.3G007600 Seita.3G009200 Seita.3G009400 Seita.3G011600 Seita.3G011800 Seita.3G012000 Seita.3G013900 Seita.3G016600 Seita.3G017600 Seita.3G018500 Seita.3G019000 Seita.3G019200 Seita.3G019500 Seita.3G021200 Seita.3G022700 Seita.3G023400 Seita.3G023500
Seita.3G023700 Seita.3G023800 Seita.3G024500 Seita.3G024700 Seita.3G027200 Seita.3G027800 Seita.3G028100 Seita.3G029300 Seita.3G029600 Seita.3G033000 Seita.3G033100 Seita.3G033500 Seita.3G034200 Seita.3G034900 Seita.3G035700 Seita.3G035800 Seita.3G037700 Seita.3G038300 Seita.3G039900 Seita.3G040600 Seita.3G040800 Seita.3G040900 Seita.3G041700 Seita.3G042000 Seita.3G042500
Seita.3G042700 Seita.3G043200 Seita.3G043800 Seita.3G044200 Seita.3G045800 Seita.3G046200 Seita.3G047500 Seita.3G048600 Seita.3G048800 Seita.3G053100 Seita.3G053300 Seita.3G053400 Seita.3G054600 Seita.3G054700 Seita.3G056200 Seita.3G056500 Seita.3G058400 Seita.3G058500 Seita.3G059100 Seita.3G059900 Seita.3G060000 Seita.3G062200 Seita.3G063200 Seita.3G064200 Seita.3G065000
Seita.3G065800 Seita.3G066600 Seita.3G069900 Seita.3G071200 Seita.3G071300 Seita.3G071400 Seita.3G071600 Seita.3G071700 Seita.3G072200 Seita.3G073400 Seita.3G075900 Seita.3G077800 Seita.3G078200 Seita.3G078600 Seita.3G079100 Seita.3G080100 Seita.3G080700 Seita.3G081400 Seita.3G081500 Seita.3G083200 Seita.3G084000 Seita.3G085600 Seita.3G086200 Seita.3G086300 Seita.3G086400
Seita.3G087000 Seita.3G088100 Seita.3G089600 Seita.3G089700 Seita.3G090000 Seita.3G091900 Seita.3G093200 Seita.3G093700 Seita.3G095800 Seita.3G095900 Seita.3G096500 Seita.3G096600 Seita.3G096700 Seita.3G099800 Seita.3G100300 Seita.3G100400 Seita.3G100900 Seita.3G101200 Seita.3G102200 Seita.3G102400 Seita.3G103200 Seita.3G103700 Seita.3G104000 Seita.3G104200 Seita.3G104600
Seita.3G105300 Seita.3G106700 Seita.3G106800 Seita.3G107200 Seita.3G108200 Seita.3G110300 Seita.3G110500 Seita.3G112200 Seita.3G114100 Seita.3G115100 Seita.3G116600 Seita.3G117000 Seita.3G117300 Seita.3G117400 Seita.3G118000 Seita.3G118200 Seita.3G119300 Seita.3G119600 Seita.3G119800 Seita.3G119900 Seita.3G121400 Seita.3G122500 Seita.3G123900 Seita.3G124000 Seita.3G125000
Seita.3G126300 Seita.3G127800 Seita.3G128000 Seita.3G128100 Seita.3G128300 Seita.3G129300 Seita.3G129400 Seita.3G130400 Seita.3G131000 Seita.3G131700 Seita.3G133500 Seita.3G133800 Seita.3G134200 Seita.3G136100 Seita.3G136200 Seita.3G136400 Seita.3G136900 Seita.3G138600 Seita.3G139000 Seita.3G139400 Seita.3G139900 Seita.3G140400 Seita.3G140600 Seita.3G141500 Seita.3G143400
Seita.3G144400 Seita.3G145300 Seita.3G147500 Seita.3G147700 Seita.3G148200 Seita.3G149300 Seita.3G149500 Seita.3G149700 Seita.3G151200 Seita.3G151600 Seita.3G151800 Seita.3G152500 Seita.3G152600 Seita.3G153300 Seita.3G153500 Seita.3G155700 Seita.3G156400 Seita.3G157800 Seita.3G159700 Seita.3G160800 Seita.3G161600 Seita.3G162400 Seita.3G163500 Seita.3G165600 Seita.3G166800
Seita.3G169000 Seita.3G169700 Seita.3G170500 Seita.3G171700 Seita.3G172000 Seita.3G172100 Seita.3G172400 Seita.3G172900 Seita.3G173400 Seita.3G174000 Seita.3G175400 Seita.3G176100 Seita.3G177100 Seita.3G179400 Seita.3G182100 Seita.3G182700 Seita.3G184500 Seita.3G185100 Seita.3G187200 Seita.3G189000 Seita.3G189300 Seita.3G190100 Seita.3G190200 Seita.3G190500 Seita.3G191500
Seita.3G191700 Seita.3G192300 Seita.3G192500 Seita.3G193800 Seita.3G194100 Seita.3G196400 Seita.3G196900 Seita.3G197300 Seita.3G197400 Seita.3G200000 Seita.3G200100 Seita.3G200900 Seita.3G201800 Seita.3G202800 Seita.3G202900 Seita.3G203300 Seita.3G204400 Seita.3G204600 Seita.3G204700 Seita.3G205800 Seita.3G206500 Seita.3G207500 Seita.3G208400 Seita.3G208600 Seita.3G209200
Seita.3G209400 Seita.3G209800 Seita.3G210200 Seita.3G212200 Seita.3G212300 Seita.3G213200 Seita.3G213300 Seita.3G213600 Seita.3G214200 Seita.3G215300 Seita.3G216900 Seita.3G217500 Seita.3G219200 Seita.3G219700 Seita.3G219800 Seita.3G221300 Seita.3G221400 Seita.3G222400 Seita.3G223200 Seita.3G224300 Seita.3G226300 Seita.3G226800 Seita.3G227600 Seita.3G229100 Seita.3G229300
Seita.3G231300 Seita.3G232300 Seita.3G232400 Seita.3G232500 Seita.3G233300 Seita.3G234000 Seita.3G234200 Seita.3G236400 Seita.3G238400 Seita.3G238800 Seita.3G239200 Seita.3G239400 Seita.3G239800 Seita.3G240100 Seita.3G240600 Seita.3G241900 Seita.3G242400 Seita.3G244600 Seita.3G247200 Seita.3G247500 Seita.3G248300 Seita.3G249500 Seita.3G249900 Seita.3G250700 Seita.3G251600
Seita.3G251700 Seita.3G253100 Seita.3G253200 Seita.3G253300 Seita.3G254100 Seita.3G254300 Seita.3G254600 Seita.3G255600 Seita.3G256500 Seita.3G257000 Seita.3G257600 Seita.3G258100 Seita.3G258300 Seita.3G258500 Seita.3G258600 Seita.3G259400 Seita.3G259700 Seita.3G262300 Seita.3G262400 Seita.3G264100 Seita.3G264400 Seita.3G264800 Seita.3G264900 Seita.3G265000 Seita.3G265400
Seita.3G265500 Seita.3G267100 Seita.3G267300 Seita.3G268800 Seita.3G269000 Seita.3G269200 Seita.3G269800 Seita.3G270000 Seita.3G271100 Seita.3G271200 Seita.3G271900 Seita.3G272200 Seita.3G272500 Seita.3G273300 Seita.3G273500 Seita.3G273900 Seita.3G274400 Seita.3G275800 Seita.3G277300 Seita.3G278500 Seita.3G280400 Seita.3G280900 Seita.3G281200 Seita.3G282000 Seita.3G282100
Seita.3G284500 Seita.3G284700 Seita.3G285000 Seita.3G285200 Seita.3G285300 Seita.3G286700 Seita.3G287900 Seita.3G288000 Seita.3G288500 Seita.3G289900 Seita.3G290200 Seita.3G291200 Seita.3G291400 Seita.3G293700 Seita.3G294600 Seita.3G295200 Seita.3G297300 Seita.3G298000 Seita.3G298500 Seita.3G298700 Seita.3G299000 Seita.3G299500 Seita.3G300300 Seita.3G300600 Seita.3G300900
